5-phospho-alpha-D-ribose 1-diphosphate biosynthesis in Pediococcus pentosaceus ATCC 25745

Class: Metabolic intermediate biosynthesis. Proteins placed by automatic annotation (unreviewed entries).

Sub-pathway: 5-phospho-alpha-D-ribose 1-diphosphate from D-ribose 5-phosphate (route I)
Step 1 of 1: ribose-phosphate diphosphokinase (EC 2.7.6.1). Genes: prs (PEPE_1168, Q03F00), prs (PEPE_0295, Q03HD0)
  D-ribose 5-phosphate + ATP = 5-phospho-alpha-D-ribose 1-diphosphate + AMP + H(+) [RHEA:15609]
